Organism: Affinirhizobium straminoryzae. Proteins placed by automatic annotation (unreviewed entries).

Sub-pathway: pyridoxine 5'-phosphate from D-erythrose 4-phosphate
Step 4 of 5: 4-hydroxythreonine-4-phosphate dehydrogenase (EC 1.1.1.262). Genes: pdxA (FNA46_12735, A0A549T9Q4)
  4-(phosphooxy)-L-threonine + NAD(+) = 3-amino-2-oxopropyl phosphate + CO2 + NADH [RHEA:32275]
Step 5 of 5: pyridoxine 5'-phosphate synthase (EC 2.6.99.2). Genes: pdxJ (FNA46_15125, A0A549T6D3)
  3-amino-2-oxopropyl phosphate + 1-deoxy-D-xylulose 5-phosphate = pyridoxine 5'-phosphate + phosphate + 2 H2O + H(+) [RHEA:15265]

Pathway: pyridoxine 5'-phosphate biosynthesis (cofactor biosynthesis) in Affinirhizobium straminoryzae.
